Selenocysteinyl-tRNA(Sec) biosynthesis in Nothoprocta perdicaria

Class: Aminoacyl-tRNA biosynthesis. Proteins placed by automatic annotation (unreviewed entries).

Sub-pathway: selenocysteinyl-tRNA(Sec) from L-seryl-tRNA(Sec) (archaeal/eukaryal route)
Step 2 of 2: O-phospho-L-seryl-tRNA(Sec):L-selenocysteinyl-tRNA synthase (EC 2.9.1.2). Genes: SEPSECS (A0A8C6YIP1)
  O-phospho-L-seryl-tRNA(Sec) + selenophosphate + H2O = L-selenocysteinyl-tRNA(Sec) + 2 phosphate [RHEA:25041]
